Protein lipoylation via endogenous pathway in Pelagomonas calceolata

Class: Protein modification. Proteins placed by automatic annotation (unreviewed entries).

Sub-pathway: protein N(6)-(lipoyl)lysine from octanoyl-[acyl-carrier-protein]
Step 2 of 2: lipoyl synthase (EC 2.8.1.8). Genes: PECAL_1P26270 (A0A7S3ZN64), PECAL_6P18760 (A0A8J2X416)
  [[Fe-S] cluster scaffold protein carrying a second [4Fe-4S](2+) cluster] + N(6)-octanoyl-L-lysyl-[protein] + 2 oxidized [2Fe-2S]-[ferredoxin] + 2 S-adenosyl-L-methionine + 4 H(+) = [[Fe-S] cluster scaffold protein] + N(6)-[(R)-dihydrolipoyl]-L-lysyl-[protein] + 4 Fe(3+) + 2 hydrogen sulfide + 2 5'-deoxyadenosine + 2 L-methionine + 2 reduced [2Fe-2S]-[ferredoxin] [RHEA:16585]

Not placed at a step:
Other members. Genes: PECAL_1P34780 (A0A8J2SI24)
